Organism: Rattus norvegicus (translated from human by orthology)
Evidence: text mining, prediction, high-throughput screens or automatic expansion of pathway diagrams; not curated as such by hand

Text-mined or predicted regulation:
1. Lmo2 induces transcription of [this gene product] [ExTRI; PMID 16314316]
2. Rela induces transcription of [this gene product] [ExTRI; PMID 20482821]
3. Transcription factors without a cited paper, each regulates transcription of [this gene product]: Hnf4a [PAZAR, DoRothEA confidence D]

Target: Bex2
Identifier: Q3MKQ1
Protein name: Protein BEX2